Protoheme biosynthesis in Crenothrix polyspora

Class: Porphyrin-containing compound metabolism. Proteins placed by automatic annotation (unreviewed entries).

Sub-pathway: protoheme from protoporphyrin-IX
Step 1 of 1: protoporphyrin ferrochelatase (EC 4.98.1.1); coproporphyrin ferrochelatase (EC 4.99.1.9). Genes: hemH (CRENPOLYSF1_350010, A0A1R4H9F9), hemH (CRENPOLYSF2_70003, A0A1R4HHN4)
  heme b + 2 H(+) = protoporphyrin IX + Fe(2+) [RHEA:22584]
  Fe-coproporphyrin III + 2 H(+) = coproporphyrin III + Fe(2+) [RHEA:49572]

Not placed at a step:
Other members. Genes: CRENPOLYSF1_430032 (A0A1R4HBR7), CRENPOLYSF2_430004 (A0A1R4HF47)
